Tyrosine, Tryptophan, and Phenylalanine Metabolism in Niabella aurantiaca DSM 17617
Subsystem of EMBL GEMs Niabella aurantiaca DSM 17617, a genome-scale metabolic model of Niabella aurantiaca DSM 17617. It holds 19 reactions and 25 genes.
The model file names no subsystems; reactions are grouped by the subsystem or pathway that their identifiers have in BiGG, VMH, KEGG or MetaCyc, so a group may be only a fragment of its pathway.

1. 3-deoxy-D-arabino-heptulosonate 7-phosphate synthetase (DDPA), EC 2.5.1.54
   D-Erythrose 4-phosphate + H2O + Phosphoenolpyruvate → 2-Dehydro-3-deoxy-D-arabino-heptonate 7-phosphate + Phosphate  (cytosol)
   Genes: WP_026309481.1

2. 3-dehydroquinate synthase (DHQS), EC 4.2.3.4
   2-Dehydro-3-deoxy-D-arabino-heptonate 7-phosphate → 3-Dehydroquinate + Phosphate  (cytosol)
   Genes: WP_018625985.1 or WP_018626247.1 or WP_018626353.1

3. 3-dehydroquinate dehydratase, irreversible (DHQTi), EC 4.2.1.10
   3-Dehydroquinate → 3-Dehydroshikimate + H2O  (cytosol)
   Genes: WP_018626699.1

4. Shikimate dehydrogenase (SHK3Dr), EC 1.1.1.282
   3-Dehydroshikimate + H+ + NADPH ⇌ NADP+ + Shikimate  (cytosol)
   Genes: WP_018631242.1

5. Shikimate kinase (SHKK), EC 2.7.1.71
   ATP + Shikimate → ADP + H+ + Shikimate 5-phosphate  (cytosol)
   Genes: WP_018625985.1

6. 3-phosphoshikimate 1-carboxyvinyltransferase (PSCVT), EC 2.5.1.19
   Phosphoenolpyruvate + Shikimate 5-phosphate ⇌ 5-O-(1-Carboxyvinyl)-3-phosphoshikimate + Phosphate  (cytosol)
   Genes: WP_018626354.1

7. Chorismate synthase (CHORS), EC 4.2.3.5
   5-O-(1-Carboxyvinyl)-3-phosphoshikimate → Chorismate + Phosphate  (cytosol)
   Genes: WP_018626355.1

8. Anthranilate synthase (ANS), EC 4.1.3.27
   Chorismate + L-Glutamine → Anthranilate + L-Glutamate + H+ + Pyruvate  (cytosol)
   Genes: WP_018627924.1 or WP_018627926.1 or WP_083927745.1 or (WP_018627924.1 and WP_018627925.1)

9. Anthranilate phosphoribosyltransferase (ANPRT), EC 2.4.2.18
   Anthranilate + 5-Phospho-alpha-D-ribose 1-diphosphate → Diphosphate + N-(5-Phospho-D-ribosyl)anthranilate  (cytosol)
   Genes: WP_018627924.1 or WP_018627926.1

10. Phosphoribosylanthranilate isomerase (irreversible) (PRAIi), EC 5.3.1.24
   N-(5-Phospho-D-ribosyl)anthranilate → 1-(2-Carboxyphenylamino)-1-deoxy-D-ribulose 5-phosphate  (cytosol)
   Genes: WP_018627928.1

11. Indole-3-glycerol-phosphate synthase (IGPS), EC 4.1.1.48
   1-(2-Carboxyphenylamino)-1-deoxy-D-ribulose 5-phosphate + H+ → C'-(3-Indolyl)-glycerol 3-phosphate + CO2 + H2O  (cytosol)
   Genes: WP_018627927.1

12. Tryptophan synthase (indoleglycerol phosphate) (TRPS1), EC 4.2.1.20
   C'-(3-Indolyl)-glycerol 3-phosphate + L-Serine → Glyceraldehyde 3-phosphate + H2O + L-Tryptophan  (cytosol)
   Genes: WP_018628459.1 or (WP_018626644.1 and WP_018628459.1) or (WP_018628459.1 and WP_026309751.1)

13. Tryptophanase (L-tryptophan) (TRPAS2), EC 4.1.99.1
   H2O + L-Tryptophan ⇌ Indole + Ammonium + Pyruvate  (cytosol)
   Genes: WP_018627013.1

14. Tryptophan synthase (indole) (TRPS2), EC 4.2.1.20
   Indole + L-Serine → H2O + L-Tryptophan  (cytosol)
   Genes: WP_018626644.1 or WP_026309751.1

15. Phenylalanine transaminase (PHETA1), EC 2.6.1.9
   2-Oxoglutarate + L-Phenylalanine ⇌ L-Glutamate + Phenylpyruvate  (cytosol)
   Genes: WP_018625816.1 or WP_018626350.1 or WP_018629036.1 or WP_026309629.1 or WP_026309660.1

16. Tyrosine transaminase (TYRTA), EC 2.6.1.1, 2.6.1.5, 2.6.1.57
   2-Oxoglutarate + L-Tyrosine ⇌ 3-(4-Hydroxyphenyl)pyruvate + L-Glutamate  (cytosol)
   Genes: WP_018625816.1 or WP_018626350.1 or WP_018629036.1 or WP_026309629.1

17. Chorismate mutase (CHORM), EC 5.4.99.5
   Chorismate → Prephenate  (cytosol)
   Genes: WP_018626349.1 or WP_026309481.1

18. Prephenate dehydrogenase (PPND), EC 1.3.1.12
   NAD+ + Prephenate → 3-(4-Hydroxyphenyl)pyruvate + CO2 + NADH  (cytosol)
   Genes: WP_018626351.1

19. Prephenate dehydratase (PPNDH), EC 4.2.1.91
   H+ + Prephenate → CO2 + H2O + Phenylpyruvate  (cytosol)
   Genes: WP_018626349.1